Disease: MHC CLASS I DEFICIENCY 2
Species: Mus musculus
Database: Rat Genome Database disease ontology annotations
Description: This disease is an autosomal recessive immunologic disorder characterized by the onset of chronic bacterial sinobronchial infections in the first or second decades of life. Patient cells have decreased or absent expression of MHC type I (HLA class I) antigens on the cell surface. This disease has material basis in autosomal recessive inheritance of TAP2.
Identifier: DOID:9006078
Synonyms: MHC1D2; TAP2-RELATED CONDITION
Parent terms: is a MHC class I deficiency
Evidence codes: ISO sequence orthology

Genes annotated directly (1):
- Tap2 (transporter 2, ATP-binding cassette, sub-family B (MDR/TAP)): ISO from OMIM; ISO from ClinVar PMID:11529920
